Organism: Glaesserella parasuis SH0165. Proteins placed by automatic annotation (unreviewed entries).

Member: UDP-N-acetylglucosamine--undecaprenyl-phosphate N-acetylglucosaminephosphotransferase (EC 2.7.8.33). Genes: wecA (HAPS_1766, B8F7H6)
  di-trans,octa-cis-undecaprenyl phosphate + UDP-N-acetyl-alpha-D-glucosamine = N-acetyl-alpha-D-glucosaminyl-di-trans,octa-cis-undecaprenyl diphosphate + UMP [RHEA:28090]

Pathway: LPS O-antigen biosynthesis (bacterial outer membrane biogenesis) in Glaesserella parasuis SH0165.
